FMN biosynthesis in Halomonas ventosae

Class: Cofactor biosynthesis. Proteins placed by automatic annotation (unreviewed entries).

Sub-pathway: FMN from riboflavin (ATP route)
Step 1 of 1: riboflavin kinase (EC 2.7.1.26); FAD synthase (EC 2.7.7.2). Genes: BCL64_11547 (A0A2T0VEZ3), DFO68_10543 (A0A4R6HQ83)
  riboflavin + ATP = FMN + ADP + H(+) [RHEA:14357]
  FMN + ATP + H(+) = FAD + diphosphate [RHEA:17237]
